Riboflavin/FAD biosynthesis in Rubrivivax gelatinosus IL144

Genome GCF_000284255.1 (Betaproteobacteria); 8 of 12 orthologous groups present.

- ribA, GTP cyclohydrolase II (COG0807; EC 3.5.4.25): RGE_RS19065 (WP_014430092.1, 365 aa), RGE_RS22220 (WP_014430730.1, 422 aa)
- RibD1, Diaminohydroxyphosphoribosylaminopyrimidine deaminase (COG0117; EC 3.5.4.26): RGE_RS19055 (WP_014430090.1, 373 aa)
- RibD2, 5-amino-6-(5-phosphoribosylamino)uracil reductase (COG1985; EC 1.1.1.193): RGE_RS04780 (WP_043783809.1, 234 aa), RGE_RS19055 (WP_014430090.1, 373 aa)
- RibB, 3,4-dihydroxy-2-butanone 4-phosphate synthase (COG0108; EC 4.1.99.12): RGE_RS11915 (WP_014428649.1, 220 aa), RGE_RS19065 (WP_014430092.1, 365 aa)
- RibE, 6,7-dimethyl-8-ribityllumazine synthase (COG0054; EC 2.5.1.78): RGE_RS19070 (WP_014430093.1, 154 aa)
- RibC, Riboflavin synthase (COG0307; EC 2.5.1.9): RGE_RS05775 (WP_014427387.1, 235 aa)
- RibF1, FAD synthase (COG0196; EC 2.7.7.2): RGE_RS06890 (WP_014427614.1, 320 aa)
- RibL, FAD synthase (COG0615; EC 2.7.7.2): RGE_RS20115 (WP_014430304.1, 151 aa)
Not found in this genome: gch3 (COG2429), ArfB (COG1402), RibCA (COG1731), RifK (COG1339)
